L-tyrosine biosynthesis in Grimontia marina

Class: Amino-acid biosynthesis. Proteins placed by automatic annotation (unreviewed entries).

Sub-pathway: (4-hydroxyphenyl)pyruvate from prephenate (NAD(+) route)
Step 1 of 1: prephenate dehydrogenase (EC 1.3.1.12); chorismate mutase (EC 5.4.99.5). Genes: tyrA (GMA8713_00614, A0A128EVD6)
  prephenate + NAD(+) = 3-(4-hydroxyphenyl)pyruvate + CO2 + NADH [RHEA:13869]
  chorismate = prephenate [RHEA:13897]
